Coenzyme A biosynthesis in Mesoflavibacter zeaxanthinifaciens subsp. sabulilitoris

Class: Cofactor biosynthesis. Proteins placed by automatic annotation (unreviewed entries).

Sub-pathway: CoA from (R)-pantothenate
Step 1 of 5: pantothenate kinase (EC 2.7.1.33). Genes: coaX (C7H61_11515, A0A2T1N7J1)
  (R)-pantothenate + ATP = (R)-4'-phosphopantothenate + ADP + H(+) [RHEA:16373]
Step 3 of 5: phosphopantothenoylcysteine decarboxylase (EC 4.1.1.36); phosphopantothenate--cysteine ligase (CTP) (EC 6.3.2.5). Genes: coaBC (C7H61_06430, A0A2T1NH60)
  N-[(R)-4-phosphopantothenoyl]-L-cysteine + H(+) = (R)-4'-phosphopantetheine + CO2 [RHEA:16793]
  (R)-4'-phosphopantothenate + L-cysteine + CTP = N-[(R)-4-phosphopantothenoyl]-L-cysteine + CMP + diphosphate + H(+) [RHEA:19397]
Step 4 of 5: pantetheine-phosphate adenylyltransferase (EC 2.7.7.3). Genes: coaD (C7H61_08345, A0A2T1NBJ3)
  (R)-4'-phosphopantetheine + ATP + H(+) = 3'-dephospho-CoA + diphosphate [RHEA:19801]
Step 5 of 5: dephospho-CoA kinase (EC 2.7.1.24). Genes: coaE (C7H61_06395, A0A2T1NHD3)
  3'-dephospho-CoA + ATP = ADP + CoA + H(+) [RHEA:18245]
